One subsystem of 9544 (GEMsforTrophicLevels), a genome-scale metabolic model of Macaca mulatta: 31 reactions and 27 genes.

reaction | equation | compartment | EC | gene rule | PMID
HMR_8378 | dolichyl-phosphate + H+ + O-D-mannosylprotein ⇌ [protein]-L-serine + dolichyl-phosphate-D-mannose | cytosol | 2.4.1.109 | POMT2 or POMT1 | -
HMR_8379 | PI pool + UDP-N-acetylglucosamine → H+ + N-acetyl-D-glucosaminylphosphatidylinositol + UDP | cytosol | 2.4.1.198 | (PIGC and PIGA and PIGH and PIGQ) or HERC3 or PYURF or PIGP | -
HMR_8380 | H2O + N-acetyl-D-glucosaminylphosphatidylinositol → 6-(alpha-D-glucosaminyl)-1-phosphatidyl-1D-myo-inositol + acetate | cytosol | 3.5.1.89 | PIGL | -
HMR_8381 | 6-(alpha-D-glucosaminyl)-1-phosphatidyl-1D-myo-inositol + palmitoyl-CoA → CoA + glucosaminyl-acylphosphatidylinositol | cytosol | 2.3.-.- | PIGW | -
HMR_7185 | PI pool + UDP-N-acetylglucosamine → H+ + N-acetyl-D-glucosaminylphosphatidylinositol + UDP | endoplasmic reticulum | 2.4.1.198 | (PIGC and PIGA and PIGH and PIGQ) or HERC3 or PYURF or PIGP | -
HMR_7186 | H2O + N-acetyl-D-glucosaminylphosphatidylinositol → 6-(alpha-D-glucosaminyl)-1-phosphatidyl-1D-myo-inositol + acetate | endoplasmic reticulum | 3.5.1.89 | PIGL | -
HMR_7188 | 6-(alpha-D-glucosaminyl)-1-phosphatidyl-1D-myo-inositol + H2O → 6-(alpha-D-glucosaminyl)-1D-myo-inositol + 2 H+ + phosphatidate-LD-PI pool | endoplasmic reticulum | 3.1.4.50 | GPLD1 | -
HMR_7187 | 6-(alpha-D-glucosaminyl)-1-phosphatidyl-1D-myo-inositol + palmitoyl-CoA → CoA + glucosaminyl-acylphosphatidylinositol | endoplasmic reticulum | 2.3.-.- | PIGW | -
HMR_8383 | dolichyl-phosphate-D-mannose + glucosaminyl-acylphosphatidylinositol → dolichyl-phosphate + H+ + mgacpail heparan sulfate | endoplasmic reticulum | 2.4.1.- | PIGX and PIGM | -
HMR_8384 | dolichyl-phosphate-D-mannose + mgacpail heparan sulfate → dolichyl-phosphate + H+ + m2gacpail heparan sulfate | endoplasmic reticulum | 2.4.1.- | PIGV | -
HMR_8385 | dolichyl-phosphate-D-mannose + m2gacpail heparan sulfate → dolichyl-phosphate + H+ + m3gacpail heparan sulfate | endoplasmic reticulum | 2.4.1.- | PIGB | -
HMR_8393 | m3gacpail heparan sulfate + PE-LD pool → 1,2-diacylglycerol-LD-PE pool + em3gacpail heparan sulfate | endoplasmic reticulum | - | PIGF or PIGO or PIGG | -
HMR 8395 | em3gacpail heparan sulfate + PE-LD pool → 1,2-diacylglycerol-LD-PE pool + emem2gacpail heparan sulfate | endoplasmic reticulum | - | PIGF or PIGG | -
HMR 8399 | emem2gacpail heparan sulfate + PE-LD pool → 1,2-diacylglycerol-LD-PE pool + gpi heparan sulfate | endoplasmic reticulum | 2.7.-.- | PIGN | -
HMR_8404 | glycophosphatidylinositol-(GPI)-anchored-protein-precursor + gpi heparan sulfate → gpi_prot heparan sulfate + gpi_sig | endoplasmic reticulum | - | PIGT and GPAA1 and PIGS and PIGK and PIGU | -
HMR_8405 | gpi_prot heparan sulfate + H2O → dgpi_prot heparan sulfate + H+ + palmitate | endoplasmic reticulum | 3.1.-.- | PGAP1 | -
HMR 8397 | em3gacpail heparan sulfate + PE-LD pool → 1,2-diacylglycerol-LD-PE pool + em2emgacpail heparan sulfate | endoplasmic reticulum | 2.7.-.- | PIGN | -
HMR_8390 | dolichyl-phosphate-D-mannose + em2emgacpail heparan sulfate → dolichyl-phosphate + H+ + mem2emgacpail heparan sulfate | endoplasmic reticulum | 2.4.1.- | PIGZ | -
HMR_8407 | glycophosphatidylinositol-(GPI)-anchored-protein-precursor + mem2emgacpail heparan sulfate → gpi_sig + mem2emgacpail_prot heparan sulfate | endoplasmic reticulum | - | PIGT and GPAA1 and PIGS and PIGK and PIGU | -
HMR_8398 | em2emgacpail heparan sulfate + PE-LD pool → 1,2-diacylglycerol-LD-PE pool + gpi heparan sulfate | endoplasmic reticulum | - | PIGF or PIGG | -
HMR_8402 | em2emgacpail heparan sulfate + glycophosphatidylinositol-(GPI)-anchored-protein-precursor → em2emgacpail_prot heparan sulfate + gpi_sig | endoplasmic reticulum | - | PIGT and GPAA1 and PIGS and PIGK and PIGU | -
HMR_8403 | em2emgacpail_prot heparan sulfate + H2O → dem2emgacpail_prot heparan sulfate + H+ + palmitate | endoplasmic reticulum | 3.1.-.- | PGAP1 | -
HMR_8394 | m3gacpail heparan sulfate + PE-LD pool → 1,2-diacylglycerol-LD-PE pool + m2emgacpail heparan sulfate | endoplasmic reticulum | 2.7.-.- | PIGN | -
HMR_8389 | dolichyl-phosphate-D-mannose + m2emgacpail heparan sulfate → dolichyl-phosphate + H+ + m3emgacpail heparan sulfate | endoplasmic reticulum | 2.4.1.- | PIGZ | -
HMR_8401 | m3emgacpail heparan sulfate + PE-LD pool → 1,2-diacylglycerol-LD-PE pool + mem2emgacpail heparan sulfate | endoplasmic reticulum | - | PIGF or PIGO or PIGG | -
HMR_8396 | m2emgacpail heparan sulfate + PE-LD pool → 1,2-diacylglycerol-LD-PE pool + em2emgacpail heparan sulfate | endoplasmic reticulum | - | PIGF or PIGO or PIGG | -
HMR_8406 | glycophosphatidylinositol-(GPI)-anchored-protein-precursor + m3gacpail heparan sulfate → gpi_sig + m3gacpail_prot heparan sulfate | endoplasmic reticulum | - | PIGT and GPAA1 and PIGS and PIGK and PIGU | -
HMR_8392 | m2gacpail heparan sulfate + PE-LD pool → 1,2-diacylglycerol-LD-PE pool + memgacpail heparan sulfate | endoplasmic reticulum | 2.7.-.- | PIGN | -
HMR_8388 | dolichyl-phosphate-D-mannose + memgacpail heparan sulfate → dolichyl-phosphate + H+ + m2emgacpail heparan sulfate | endoplasmic reticulum | 2.4.1.- | PIGB | -
HMR_8391 | mgacpail heparan sulfate + PE-LD pool → 1,2-diacylglycerol-LD-PE pool + emgacpail heparan sulfate | endoplasmic reticulum | 2.7.-.- | PIGN | -
HMR_8387 | dolichyl-phosphate-D-mannose + emgacpail heparan sulfate → dolichyl-phosphate + H+ + memgacpail heparan sulfate | endoplasmic reticulum | 2.4.1.- | PIGV | -

Subsystem: Glycosylphosphatidylinositol (GPI)-anchor biosynthesis